Organism: Anhinga anhinga. Proteins placed by automatic annotation (unreviewed entries).

Sub-pathway: L-methionine from L-homocysteine (MetH route)
Step 1 of 1: methionine synthase (EC 2.1.1.13). Genes: Mtr_1 (ANHANH_R10383, A0A851PLR1)
  (6S)-5-methyl-5,6,7,8-tetrahydrofolate + L-homocysteine = (6S)-5,6,7,8-tetrahydrofolate + L-methionine [RHEA:11172]

Not placed at a step:
Other members. Genes: Bhmt (ANHANH_R08220, A0A851PV88)

Pathway: L-methionine biosynthesis via de novo pathway (amino-acid biosynthesis) in Anhinga anhinga.
